ecModel_batch_curated (Yeast-Species-GEMs, ec_Saccharomyces_eubayanus_GEM): Pyruvate metabolism
Organism: Saccharomyces eubayanus
72 reactions and 44 genes.

1. (S)-lactate:ferricytochrome-c 2-oxidoreductase, EC 1.1.2.3
   (S)-lactate [cytoplasm] + 2 ferricytochrome c [mitochondrion] => 2 ferrocytochrome c [mitochondrion] + pyruvate [cytoplasm]
   Genes: (A0A0L8RK84_SACEU and A0A0L8RCW8_SACEU) or (A0A0L8RK84_SACEU and A0A0L8RCW8_SACEU)

2. pyruvate carboxylase (No1)
   ATP + bicarbonate + pyruvate + 4.6296e-06 prot_A0A0L8RM48 => ADP + H+ + oxaloacetate + phosphate  (cytoplasm)
   Genes: A0A0L8RM48_SACEU

3. phosphoenolpyruvate carboxykinase, EC 4.1.1.49
   ATP + oxaloacetate => ADP + CO2 + phosphoenolpyruvate  (cytoplasm)
   Genes: A0A0L8RG21_SACEU

4. pyruvate kinase (arm)
   ADP + H+ + phosphoenolpyruvate => pmet_r_0962  (cytoplasm)
   Genes: A0A0L8RPI4_SACEU or A0A0L8RBL2_SACEU

5. pyruvate kinase (No1)
   pmet_r_0962 + 1.1973e-06 prot_A0A0L8RPI4 => ATP + pyruvate  (cytoplasm)
   Genes: A0A0L8RPI4_SACEU

6. pyruvate kinase (No2)
   pmet_r_0962 + 1.1973e-06 prot_A0A0L8RBL2 => ATP + pyruvate  (cytoplasm)
   Genes: A0A0L8RBL2_SACEU

7. malate dehydrogenase, cytoplasmic (reversible) (No1)
   H+ + NADH + oxaloacetate + 6.101e-08 prot_A0A0L8RHN1 => (S)-malate + NAD  (cytoplasm)
   Genes: A0A0L8RHN1_SACEU

8. fumarase, cytoplasmic (reversible), EC 4.2.1.2
   (S)-malate => fumarate + H2O  (cytoplasm)
   Genes: A0A0L8R9F5_SACEU

9. fumarase, cytoplasmic, EC 4.2.1.2
   fumarate + H2O => (S)-malate  (cytoplasm)
   Genes: A0A0L8R9F5_SACEU

10. malate dehydrogenase, cytoplasmic (No1)
   (S)-malate + NAD + 1.5432e-05 prot_A0A0L8RHN1 => H+ + NADH + oxaloacetate  (cytoplasm)
   Genes: A0A0L8RHN1_SACEU

11. aldehyde dehydrogenase (acetylaldehyde, NAD), EC 1.2.1.5
   acetaldehyde + H2O + NAD => acetate + 2 H+ + NADH  (mitochondrion)
   Genes: A0A0L8R9Z8_SACEU or A0A0L8RBL6_SACEU or A0A0L8RKK9_SACEU

12. succinyl-CoA:acetate CoA transferase, EC 3.1.2.1
   acetate + succinyl-CoA => acetyl-CoA + succinate  (mitochondrion)
   Genes: A0A0L8RMZ3_SACEU

13. 2-isopropylmalate synthase, EC 2.3.3.13
   3-methyl-2-oxobutanoate + acetyl-CoA + H2O => 2-isopropylmalate + CoA + H+  (mitochondrion)
   Genes: A0A0L8RC84_SACEU or A0A0L8RC84_SACEU

14. acetyl-CoA C-acetyltransferase, EC 2.3.1.9
   2 acetyl-CoA => acetoacetyl-CoA + CoA  (mitochondrion)
   Genes: A0A0L8RA19_SACEU

15. acetyl-CoA C-acetyltransferase (reversible), EC 2.3.1.9
   acetoacetyl-CoA + CoA => 2 acetyl-CoA  (mitochondrion)
   Genes: A0A0L8RA19_SACEU

16. acetyl-Coa carboxylase, EC 6.3.4.14, 6.4.1.2
   acetyl-CoA + ATP + bicarbonate => ADP + H+ + malonyl-CoA + phosphate  (mitochondrion)
   Genes: A0A0L8RCK4_SACEU or A0A0L8RDU0_SACEU

17. acetyl-CoA hydrolase, EC 3.1.2.1
   acetyl-CoA + H2O => acetate + CoA + H+  (mitochondrion)
   Genes: A0A0L8RMZ3_SACEU

18. acetyl-CoA synthetase (arm)
   acetate + ATP + CoA => pmet_r_0113  (mitochondrion)
   Genes: A0A0L8RQA0_SACEU or A0A0L8RF76_SACEU

19. acetyl-CoA synthetase (No1)
   4.1708e-06 prot_A0A0L8RQA0 [cytoplasm] + pmet_r_0113 [mitochondrion] => acetyl-CoA [mitochondrion] + AMP [mitochondrion] + diphosphate [mitochondrion]
   Genes: A0A0L8RQA0_SACEU

20. homocitrate synthase, EC 2.3.3.14
   2-oxoglutarate + acetyl-CoA + H2O => CoA + H+ + homocitrate  (mitochondrion)
   Genes: A0A0L8RL97_SACEU or A0A0L8RM32_SACEU

21. succinyl-CoA:acetate CoA transferase (reversible), EC 3.1.2.1
   acetyl-CoA + succinate => acetate + succinyl-CoA  (mitochondrion)
   Genes: A0A0L8RMZ3_SACEU

22. acetyl-CoA synthetase (No2)
   4.1708e-06 prot_A0A0L8RF76 [cytoplasm] + pmet_r_0113 [mitochondrion] => acetyl-CoA [mitochondrion] + AMP [mitochondrion] + diphosphate [mitochondrion]
   Genes: A0A0L8RF76_SACEU

23. aldehyde dehydrogenase (acetylaldehyde, NADP), EC 1.2.1.5
   acetaldehyde + H2O + NADP(+) => acetate + 2 H+ + NADPH  (mitochondrion)
   Genes: A0A0L8R9Z8_SACEU or A0A0L8RBL6_SACEU or A0A0L8RKK9_SACEU

24. aldehyde dehydrogenase (indole-3-acetaldehyde, NAD), EC 1.2.1.5
   H2O + indol-3-ylacetaldehyde + NAD => 2 H+ + indole-3-acetate + NADH  (mitochondrion)
   Genes: A0A0L8R9Z8_SACEU or A0A0L8RBL6_SACEU or A0A0L8RKK9_SACEU

25. aldehyde dehydrogenase (indole-3-acetaldehyde, NADP), EC 1.2.1.5
   H2O + indol-3-ylacetaldehyde + NADP(+) => 2 H+ + indole-3-acetate + NADPH  (mitochondrion)
   Genes: A0A0L8R9Z8_SACEU or A0A0L8RBL6_SACEU or A0A0L8RKK9_SACEU

26. Aminobutyraldehyde dehydrogenase, EC 1.2.1.5
   4-aminobutanal + H2O + NAD => gamma-aminobutyrate + 2 H+ + NADH  (mitochondrion)
   Genes: A0A0L8R9Z8_SACEU or A0A0L8RBL6_SACEU or A0A0L8RKK9_SACEU

27. hydroxyacylglutathione hydrolase, EC 3.1.2.6
   (R)-S-lactoylglutathione + H2O => (R)-lactate + glutathione + H+  (mitochondrion)
   Genes: A0A0L8RAS4_SACEU

28. (R)-lactate:ferricytochrome-c 2-oxidoreductase, EC 1.1.2.4, 1.1.99.-
   (R)-lactate + 2 ferricytochrome c => 2 ferrocytochrome c + pyruvate  (mitochondrion)
   Genes: (A0A0L8RL46_SACEU and A0A0L8RK84_SACEU) or (A0A0L8RL46_SACEU and A0A0L8RK84_SACEU) or (A0A0L8R9X5_SACEU and A0A0L8RK84_SACEU) or (A0A0L8R9X5_SACEU and A0A0L8RK84_SACEU)

29. pyruvate dehydrogenase (No1)
   CoA [mitochondrion] + NAD [mitochondrion] + pyruvate [mitochondrion] + 3.9739e-06 prot_A0A0L8RKX5 [cytoplasm] + 3.9739e-06 prot_A0A0L8RD00 [cytoplasm] + 3.9739e-06 prot_A0A0L8RMJ2 [cytoplasm] + 3.9739e-06 prot_A0A0L8RNA7 [cytoplasm] => acetyl-CoA [mitochondrion] + CO2 [mitochondrion] + NADH [mitochondrion]
   Genes: A0A0L8RMJ2_SACEU and A0A0L8RNA7_SACEU and A0A0L8RKX5_SACEU and A0A0L8RD00_SACEU

30. L-lactaldehyde:NADP+ 1-oxidoreductase, EC 1.1.1.-, 1.1.1.21, 1.1.1.265, 1.1.1.283
   H+ + methylglyoxal + NADPH => (S)-lactaldehyde + NADP(+)  (cytoplasm)
   Genes: A0A0L8RIB1_SACEU or A0A0L8RIY0_SACEU or A0A0L8RHL4_SACEU or A0A0L8RF08_SACEU or A0A0L8RIY0_SACEU

31. aldehyde dehydrogenase (acetaldehyde, NADP), EC 1.2.1.4
   acetaldehyde + H2O + NADP(+) => acetate + 2 H+ + NADPH  (cytoplasm)
   Genes: A0A0L8R9Z8_SACEU or A0A0L8RBL6_SACEU or A0A0L8RKK9_SACEU

32. acetyl-CoA synthetase (arm)
   acetate + ATP + CoA => pmet_r_0112  (cytoplasm)
   Genes: A0A0L8RQA0_SACEU or A0A0L8RF76_SACEU

33. acetyl-CoA synthetase (No1)
   pmet_r_0112 + 4.1708e-06 prot_A0A0L8RQA0 => acetyl-CoA + AMP + diphosphate  (cytoplasm)
   Genes: A0A0L8RQA0_SACEU

34. 2-isopropylmalate synthase, EC 2.3.3.13
   3-methyl-2-oxobutanoate + acetyl-CoA + H2O => 2-isopropylmalate + CoA + H+  (cytoplasm)
   Genes: A0A0L8RC84_SACEU or A0A0L8RC84_SACEU

35. acetyl-CoA C-acetyltransferase, EC 2.3.1.9
   2 acetyl-CoA => acetoacetyl-CoA + CoA  (cytoplasm)
   Genes: A0A0L8RA19_SACEU

36. acetyl-CoA C-acetyltransferase (reversible), EC 2.3.1.9
   acetoacetyl-CoA + CoA => 2 acetyl-CoA  (cytoplasm)
   Genes: A0A0L8RA19_SACEU

37. acetyl-CoA carboxylase, reaction, EC 6.3.4.14
   acetyl-CoA + ATP + bicarbonate => ADP + H+ + malonyl-CoA + phosphate  (cytoplasm)
   Genes: (A0A0L8RM61_SACEU and A0A0L8RCK4_SACEU) or (A0A0L8RM61_SACEU and A0A0L8RDU0_SACEU)

38. malate synthase (arm)
   acetyl-CoA + glyoxylate + H2O => pmet_r_0716  (cytoplasm)
   Genes: A0A0L8RHT4_SACEU or A0A0L8RHJ1_SACEU

39. malate synthase (No1)
   pmet_r_0716 + 9.992e-06 prot_A0A0L8RHT4 => (S)-malate + CoA + H+  (cytoplasm)
   Genes: A0A0L8RHT4_SACEU

40. malate synthase (No2)
   pmet_r_0716 + 9.992e-06 prot_A0A0L8RHJ1 => (S)-malate + CoA + H+  (cytoplasm)
   Genes: A0A0L8RHJ1_SACEU

41. acetyl-CoA synthetase (No2)
   pmet_r_0112 + 4.1708e-06 prot_A0A0L8RF76 => acetyl-CoA + AMP + diphosphate  (cytoplasm)
   Genes: A0A0L8RF76_SACEU

42. aldehyde dehydrogenase (indole-3-acetaldehyde, NADP), EC 1.2.1.4
   H2O + indol-3-ylacetaldehyde + NADP(+) => 2 H+ + indole-3-acetate + NADPH  (cytoplasm)
   Genes: A0A0L8R9Z8_SACEU or A0A0L8RBL6_SACEU or A0A0L8RKK9_SACEU

43. acetyl-CoA synthetase nuclear (arm)
   acetate + ATP + CoA => pmet_r_0114  (nucleus)
   Genes: A0A0L8RQA0_SACEU or A0A0L8RF76_SACEU

44. acetyl-CoA synthetase nuclear (No1)
   4.1708e-06 prot_A0A0L8RQA0 [cytoplasm] + pmet_r_0114 [nucleus] => acetyl-CoA [nucleus] + AMP [nucleus] + diphosphate [nucleus]
   Genes: A0A0L8RQA0_SACEU

45. homocitrate synthase, EC 2.3.3.14
   2-oxoglutarate + acetyl-CoA + H2O => CoA + H+ + homocitrate  (nucleus)
   Genes: A0A0L8RL97_SACEU or A0A0L8RM32_SACEU

46. acetyl-CoA synthetase nuclear (No2)
   4.1708e-06 prot_A0A0L8RF76 [cytoplasm] + pmet_r_0114 [nucleus] => acetyl-CoA [nucleus] + AMP [nucleus] + diphosphate [nucleus]
   Genes: A0A0L8RF76_SACEU

47. glycine cleavage system (No1)
   L-glycine [mitochondrion] + NAD [mitochondrion] + THF [mitochondrion] + 3.0899e-07 prot_A0A0L8RDK2 [cytoplasm] + 3.0899e-07 prot_A0A0L8RKX5 [cytoplasm] + 3.0899e-07 prot_A0A0L8RNY4 [cytoplasm] + 3.0899e-07 prot_A0A0L8RPE1 [cytoplasm] => 5,10-methylenetetrahydrofolate [mitochondrion] + ammonium [mitochondrion] + CO2 [mitochondrion] + NADH [mitochondrion]
   Genes: A0A0L8RPE1_SACEU and A0A0L8RNY4_SACEU and A0A0L8RKX5_SACEU and A0A0L8RDK2_SACEU

48. malate synthase (arm)
   acetyl-CoA + glyoxylate + H2O => pmet_r_0717  (peroxisome)
   Genes: A0A0L8RHT4_SACEU or A0A0L8RHJ1_SACEU

49. malate synthase (No1)
   9.992e-06 prot_A0A0L8RHT4 [cytoplasm] + pmet_r_0717 [peroxisome] => (S)-malate [peroxisome] + CoA [peroxisome] + H+ [peroxisome]
   Genes: A0A0L8RHT4_SACEU

50. malate dehydrogenase, peroxisomal (No1)
   (S)-malate [peroxisome] + NAD [peroxisome] + 1.5432e-05 prot_A0A0L8RMA9 [cytoplasm] => H+ [peroxisome] + NADH [peroxisome] + oxaloacetate [peroxisome]
   Genes: A0A0L8RMA9_SACEU

51. malate dehydrogenase, peroxisomal (reversible) (No1)
   H+ [peroxisome] + NADH [peroxisome] + oxaloacetate [peroxisome] + 6.101e-08 prot_A0A0L8RMA9 [cytoplasm] => (S)-malate [peroxisome] + NAD [peroxisome]
   Genes: A0A0L8RMA9_SACEU

52. malate synthase (No2)
   9.992e-06 prot_A0A0L8RHJ1 [cytoplasm] + pmet_r_0717 [peroxisome] => (S)-malate [peroxisome] + CoA [peroxisome] + H+ [peroxisome]
   Genes: A0A0L8RHJ1_SACEU

53. tetrahydrofolate aminomethyltransferase (No1)
   5,10-methenyl-THF [mitochondrion] + H2O [mitochondrion] + 3.0899e-07 prot_A0A0L8RDK2 [cytoplasm] + 3.0899e-07 prot_A0A0L8RKX5 [cytoplasm] + 3.0899e-07 prot_A0A0L8RNY4 [cytoplasm] + 3.0899e-07 prot_A0A0L8RPE1 [cytoplasm] => 5-formyltetrahydrofolic acid [mitochondrion] + H+ [mitochondrion]
   Genes: A0A0L8RPE1_SACEU and A0A0L8RNY4_SACEU and A0A0L8RKX5_SACEU and A0A0L8RDK2_SACEU

54. (R)-lactate:ferricytochrome-c 2-oxidoreductase, EC 1.1.2.4, 1.1.99.-
   (R)-lactate [cytoplasm] + 2 ferricytochrome c [mitochondrion] => 2 ferrocytochrome c [mitochondrion] + pyruvate [cytoplasm]
   Genes: (A0A0L8RK84_SACEU and A0A0L8RL46_SACEU) or (A0A0L8RK84_SACEU and A0A0L8R9X5_SACEU) or (A0A0L8RK84_SACEU and A0A0L8RL46_SACEU) or (A0A0L8RK84_SACEU and A0A0L8R9X5_SACEU) or (A0A0L8RL29_SACEU and A0A0L8RK84_SACEU) or (A0A0L8RL29_SACEU and A0A0L8RK84_SACEU)

55. fumarase, EC 4.2.1.2
   fumarate + H2O => (S)-malate  (mitochondrion)
   Genes: A0A0L8R9F5_SACEU

56. malic enzyme (NAD), EC 1.1.1.38
   (S)-malate + NAD => CO2 + NADH + pyruvate  (mitochondrion)
   Genes: A0A0L8RFZ1_SACEU

57. malic enzyme (NADP), EC 1.1.1.38
   (S)-malate + NADP(+) => CO2 + NADPH + pyruvate  (mitochondrion)
   Genes: A0A0L8RFZ1_SACEU

58. fumarase (reversible), EC 4.2.1.2
   (S)-malate => fumarate + H2O  (mitochondrion)
   Genes: A0A0L8R9F5_SACEU

59. malate dehydrogenase (No1)
   (S)-malate [mitochondrion] + NAD [mitochondrion] + 1.5432e-05 prot_A0A0L8RFN6 [cytoplasm] => H+ [mitochondrion] + NADH [mitochondrion] + oxaloacetate [mitochondrion]
   Genes: A0A0L8RFN6_SACEU

60. malate dehydrogenase (reversible) (No1)
   H+ [mitochondrion] + NADH [mitochondrion] + oxaloacetate [mitochondrion] + 6.101e-08 prot_A0A0L8RFN6 [cytoplasm] => (S)-malate [mitochondrion] + NAD [mitochondrion]
   Genes: A0A0L8RFN6_SACEU

61. hydroxyacylglutathione hydrolase, EC 3.1.2.6
   (R)-S-lactoylglutathione + H2O => (R)-lactate + glutathione + H+  (cytoplasm)
   Genes: A0A0L8RAS4_SACEU

62. lactoylglutathione lyase (No1)
   glutathione + methylglyoxal + 1.5263e-07 prot_A0A0L8RD11 => (R)-S-lactoylglutathione  (cytoplasm)
   Genes: A0A0L8RD11_SACEU

63. glycine-cleavage complex (lipoamide) (No1)
   H+ [mitochondrion] + L-glycine [mitochondrion] + lipoamide [mitochondrion] + 4.2801e-07 prot_A0A0L8RDK2 [cytoplasm] + 4.2801e-07 prot_A0A0L8RKX5 [cytoplasm] + 4.2801e-07 prot_A0A0L8RNY4 [cytoplasm] + 4.2801e-07 prot_A0A0L8RPE1 [cytoplasm] => CO2 [mitochondrion] + S(8)-aminomethyldihydrolipoamide [mitochondrion]
   Genes: A0A0L8RPE1_SACEU and A0A0L8RNY4_SACEU and A0A0L8RKX5_SACEU and A0A0L8RDK2_SACEU

64. glycine-cleavage system (lipoamide) (No1)
   S(8)-aminomethyldihydrolipoamide [mitochondrion] + THF [mitochondrion] + 3.0899e-07 prot_A0A0L8RDK2 [cytoplasm] + 3.0899e-07 prot_A0A0L8RKX5 [cytoplasm] + 3.0899e-07 prot_A0A0L8RNY4 [cytoplasm] + 3.0899e-07 prot_A0A0L8RPE1 [cytoplasm] => 5,10-methylenetetrahydrofolate [mitochondrion] + ammonium [mitochondrion] + dihydrolipoamide [mitochondrion]
   Genes: A0A0L8RPE1_SACEU and A0A0L8RNY4_SACEU and A0A0L8RKX5_SACEU and A0A0L8RDK2_SACEU

65. glycine-cleavage complex (lipoamide) (arm)
   dihydrolipoamide + NAD => pmet_r_0505  (mitochondrion)
   Genes: (A0A0L8RPE1_SACEU and A0A0L8RNY4_SACEU and A0A0L8RKX5_SACEU and A0A0L8RDK2_SACEU) or (A0A0L8RN57_SACEU and A0A0L8RKX5_SACEU and A0A0L8RH29_SACEU)

66. glycine-cleavage complex (lipoamide) (No1)
   3.0899e-07 prot_A0A0L8RDK2 [cytoplasm] + 3.0899e-07 prot_A0A0L8RKX5 [cytoplasm] + 3.0899e-07 prot_A0A0L8RNY4 [cytoplasm] + 3.0899e-07 prot_A0A0L8RPE1 [cytoplasm] + pmet_r_0505 [mitochondrion] => H+ [mitochondrion] + lipoamide [mitochondrion] + NADH [mitochondrion]
   Genes: A0A0L8RPE1_SACEU and A0A0L8RNY4_SACEU and A0A0L8RKX5_SACEU and A0A0L8RDK2_SACEU

67. oxoglutarate dehydrogenase (lipoamide) (No1)
   2-oxoglutarate [mitochondrion] + H+ [mitochondrion] + lipoamide [mitochondrion] + 4.2801e-07 prot_A0A0L8RKX5 [cytoplasm] + 4.2801e-07 prot_A0A0L8RH29 [cytoplasm] + 4.2801e-07 prot_A0A0L8RN57 [cytoplasm] => CO2 [mitochondrion] + S(8)-succinyldihydrolipoamide [mitochondrion]
   Genes: A0A0L8RN57_SACEU and A0A0L8RKX5_SACEU and A0A0L8RH29_SACEU

68. oxoglutarate dehydrogenase (dihydrolipoamide S-succinyltransferase) (No1)
   CoA [mitochondrion] + S(8)-succinyldihydrolipoamide [mitochondrion] + 3.0899e-07 prot_A0A0L8RKX5 [cytoplasm] + 3.0899e-07 prot_A0A0L8RH29 [cytoplasm] + 3.0899e-07 prot_A0A0L8RN57 [cytoplasm] => dihydrolipoamide [mitochondrion] + succinyl-CoA [mitochondrion]
   Genes: A0A0L8RN57_SACEU and A0A0L8RKX5_SACEU and A0A0L8RH29_SACEU

69. glycine-cleavage complex (lipoamide) (No2)
   3.0899e-07 prot_A0A0L8RKX5 [cytoplasm] + pmet_r_0505 [mitochondrion] + 3.0899e-07 prot_A0A0L8RH29 [cytoplasm] + 3.0899e-07 prot_A0A0L8RN57 [cytoplasm] => H+ [mitochondrion] + lipoamide [mitochondrion] + NADH [mitochondrion]
   Genes: A0A0L8RN57_SACEU and A0A0L8RKX5_SACEU and A0A0L8RH29_SACEU

70. glycine-cleavage complex (lipoylprotein) (No1)
   H+ [mitochondrion] + L-glycine [mitochondrion] + lipoylprotein [mitochondrion] + 3.0899e-07 prot_A0A0L8RDK2 [cytoplasm] + 3.0899e-07 prot_A0A0L8RKX5 [cytoplasm] + 3.0899e-07 prot_A0A0L8RNY4 [cytoplasm] + 3.0899e-07 prot_A0A0L8RPE1 [cytoplasm] => CO2 [mitochondrion] + S(8)-aminomethyldihydrolipoylprotein [mitochondrion]
   Genes: A0A0L8RPE1_SACEU and A0A0L8RNY4_SACEU and A0A0L8RKX5_SACEU and A0A0L8RDK2_SACEU

71. glycine-cleavage complex (lipoylprotein) (No1)
   S(8)-aminomethyldihydrolipoylprotein [mitochondrion] + THF [mitochondrion] + 3.0899e-07 prot_A0A0L8RDK2 [cytoplasm] + 3.0899e-07 prot_A0A0L8RKX5 [cytoplasm] + 3.0899e-07 prot_A0A0L8RNY4 [cytoplasm] + 3.0899e-07 prot_A0A0L8RPE1 [cytoplasm] => 5,10-methylenetetrahydrofolate [mitochondrion] + ammonium [mitochondrion] + dihydrolipoylprotein [mitochondrion]
   Genes: A0A0L8RPE1_SACEU and A0A0L8RNY4_SACEU and A0A0L8RKX5_SACEU and A0A0L8RDK2_SACEU

72. glycine-cleavage complex (lipoylprotein) (No1)
   dihydrolipoylprotein [mitochondrion] + NAD [mitochondrion] + 3.0899e-07 prot_A0A0L8RDK2 [cytoplasm] + 3.0899e-07 prot_A0A0L8RKX5 [cytoplasm] + 3.0899e-07 prot_A0A0L8RNY4 [cytoplasm] + 3.0899e-07 prot_A0A0L8RPE1 [cytoplasm] => H+ [mitochondrion] + lipoylprotein [mitochondrion] + NADH [mitochondrion]
   Genes: A0A0L8RPE1_SACEU and A0A0L8RNY4_SACEU and A0A0L8RKX5_SACEU and A0A0L8RDK2_SACEU

Genes: A0A0L8RK84_SACEU, A0A0L8RL46_SACEU, A0A0L8R9X5_SACEU, A0A0L8RL29_SACEU, A0A0L8RCW8_SACEU, A0A0L8RC84_SACEU, A0A0L8RA19_SACEU, A0A0L8RCK4_SACEU, A0A0L8RDU0_SACEU, A0A0L8RM61_SACEU, A0A0L8RMZ3_SACEU, A0A0L8R9Z8_SACEU, A0A0L8RBL6_SACEU, A0A0L8RKK9_SACEU, A0A0L8R9F5_SACEU, A0A0L8RL97_SACEU, A0A0L8RM32_SACEU, A0A0L8RAS4_SACEU, A0A0L8RIB1_SACEU, A0A0L8RIY0_SACEU, A0A0L8RHL4_SACEU, A0A0L8RF08_SACEU, A0A0L8RFZ1_SACEU, A0A0L8RG21_SACEU, A0A0L8RQA0_SACEU, A0A0L8RF76_SACEU, A0A0L8RPE1_SACEU, A0A0L8RNY4_SACEU, A0A0L8RKX5_SACEU, A0A0L8RDK2_SACEU, A0A0L8RN57_SACEU, A0A0L8RH29_SACEU, A0A0L8RD11_SACEU, A0A0L8RFN6_SACEU, A0A0L8RHN1_SACEU, A0A0L8RMA9_SACEU, A0A0L8RHT4_SACEU, A0A0L8RHJ1_SACEU, A0A0L8RM48_SACEU, A0A0L8RMJ2_SACEU, A0A0L8RNA7_SACEU, A0A0L8RD00_SACEU, A0A0L8RPI4_SACEU, A0A0L8RBL2_SACEU